Phospholipid metabolism in Jeotgalibacillus alimentarius

Class: Lipid metabolism. Proteins placed by automatic annotation (unreviewed entries).

Member: acyl phosphate:glycerol-3-phosphate acyltransferase (EC 2.3.1.275). Genes: plsY (KP77_08770, A0A0C2RM74), plsY (KP77_19730, A0A0C2VIQ2)
  an acyl phosphate + sn-glycerol 3-phosphate = a 1-acyl-sn-glycero-3-phosphate + phosphate [RHEA:34075]
Member: phosphate acyltransferase (EC 2.3.1.274). Genes: plsX (KP77_18100, A0A0C2RJS6)
  a fatty acyl-[ACP] + phosphate = an acyl phosphate + holo-[ACP] [RHEA:42292]
